Organism: Litchfieldia salsa. Proteins placed by automatic annotation (unreviewed entries).

Sub-pathway: (S)-lactate from pyruvate
Step 1 of 1: L-lactate dehydrogenase (EC 1.1.1.27). Genes: ldh (SAMN05216565_106174, A0A1H0VCY3)
  (S)-lactate + NAD(+) = pyruvate + NADH + H(+) [RHEA:23444]

Pathway: pyruvate fermentation to lactate (fermentation) in Litchfieldia salsa.
